# Folate transport and metabolism - Corynebacterium ihumii
KEGG pathway cihu04981
Organism: Corynebacterium ihumii (Prokaryotes > Bacteria > Actinomycetota > Corynebacterium)
Genes are placed on KEGG's reference pathway by orthology. The organism may not use every step.
Class: Organismal Systems > Digestive system

Genes:
  CIHUM_03560: 5-formyltetrahydrofolate cyclo-ligase family protein [K01934; EC 6.3.3.2]
  folA (CIHUM_03375): Dihydrofolate reductase [K00287; EC 1.5.1.3]
  glyA1 (CIHUM_04025): Serine hydroxymethyltransferase 1 [K00600; EC 2.1.2.1]
  thyA (CIHUM_03380): Thymidylate synthase [K00560; EC 2.1.1.45]
